Organism: Lotus japonicus
Source: MapMan bin assignment (PLAZA 5.0)

CERK1-LYK5 chitin receptor complex (4):
LjContig00564g0009683, Lj6g0024268, Lj6g0011405, Lj1g0006126

Chitin receptor protein kinase (1):
Lj4g0022475

Protein kinase (3):
Lj1g0028103, LjContig00389g0020789, LjContig00470g0010135

MapMan bin: External stimuli response > pathogen > pattern-triggered immunity (PTI) network > fungal elicitor response
Identifier: 26.9.1.2
Parent bin: External stimuli response > pathogen > pattern-triggered immunity (PTI) network
Child terms with annotated genes: External stimuli response > pathogen > pattern-triggered immunity (PTI) network > fungal elicitor response > CERK1-LYK5 chitin receptor complex (4); External stimuli response > pathogen > pattern-triggered immunity (PTI) network > fungal elicitor response > chitin receptor protein kinase (CEBiP) (1); External stimuli response > pathogen > pattern-triggered immunity (PTI) network > fungal elicitor response > protein kinase (PBL27/RLCK185) (3)
